Cytoskeleton organisation > microfilament network > actin polymerisation > Arp2/3 actin polymerization initiation complex > component Arp2
Sequoiadendron giganteum, MapMan bin assignment (PLAZA 5.0)

Identifier: 20.2.2.1.1
Parent bin: Cytoskeleton organisation > microfilament network > actin polymerisation > Arp2/3 actin polymerization initiation complex

Genes assigned to this bin (1):
- SEGI_18631
